Phenylalanine, tyrosine and tryptophan biosynthesis - Salmonella enterica subsp. enterica serovar Enteritidis EC20090193
KEGG pathway seno00400
Organism: Salmonella enterica subsp. enterica serovar Enteritidis EC20090193 (Prokaryotes > Bacteria > Enterobacteria > Salmonella)
Derived from the reference map by orthology, which does not show that the pathway is active here.
Class: Metabolism > Amino acid metabolism

## Shikimate pathway, phosphoenolpyruvate + erythrose-4P => chorismate (module M00022, complete in this genome)
1. Phosphoenolpyruvate + D-Erythrose 4-phosphate => 2-Dehydro-3-deoxy-D-arabino-heptonate 7-phosphate. Phosphoenolpyruvate + D-Erythrose 4-phosphate + H2O <=> 2-Dehydro-3-deoxy-D-arabino-heptonate 7-phosphate + Orthophosphate (R01826, EC 2.5.1.54). Catalysed by 3-deoxy-7-phosphoheptulonate synthase: AU37_03660, AU37_08795, AU37_13150.
2. 2-Dehydro-3-deoxy-D-arabino-heptonate 7-phosphate => 3-Dehydroquinate. 2-Dehydro-3-deoxy-D-arabino-heptonate 7-phosphate <=> 3-Dehydroquinate + Orthophosphate (R03083, EC 4.2.3.4). Catalysed by 3-dehydroquinate synthase: aroB (AU37_17090).
3. 3-Dehydroquinate <=> 3-Dehydroshikimate. 3-Dehydroquinate <=> 3-Dehydroshikimate + H2O (R03084, EC 4.2.1.10). Catalysed by 3-dehydroquinate dehydratase I: AU37_08735.
4. 3-Dehydroshikimate <=> Shikimate. Shikimate + NADP+ <=> 3-Dehydroshikimate + NADPH + H+ (R02413, EC 1.1.1.25, 1.1.1.282). Catalysed by shikimate dehydrogenase: AU37_16680, AU37_18935; quinate/shikimate dehydrogenase: AU37_08730.
5. Shikimate => Shikimate 3-phosphate. ATP + Shikimate <=> ADP + Shikimate 3-phosphate (R02412, EC 2.7.1.71). Catalysed by shikimate kinase: AU37_01880, aroK (AU37_17095).
6. Shikimate 3-phosphate <=> 5-O-(1-Carboxyvinyl)-3-phosphoshikimate. Phosphoenolpyruvate + Shikimate 3-phosphate <=> Orthophosphate + 5-O-(1-Carboxyvinyl)-3-phosphoshikimate (R03460, EC 2.5.1.19). Catalysed by 3-phosphoshikimate 1-carboxyvinyltransferase: AU37_04565.
7. 5-O-(1-Carboxyvinyl)-3-phosphoshikimate => Chorismate. 5-O-(1-Carboxyvinyl)-3-phosphoshikimate <=> Chorismate + Orthophosphate (R01714, EC 4.2.3.5). Catalysed by chorismate synthase: AU37_11985.

## Tryptophan biosynthesis, chorismate => tryptophan (module M00023, complete in this genome)
1. Chorismate => Anthranilate. Chorismate + Ammonia <=> Anthranilate + Pyruvate + H2O (R00985, EC 4.1.3.27). Catalysed by anthranilate synthase component I: AU37_06740; anthranilate synthase/phosphoribosyltransferase: AU37_06735. Alternatively: Chorismate + L-Glutamine <=> Anthranilate + Pyruvate + L-Glutamate (R00986, EC 4.1.3.27). Catalysed by anthranilate synthase component I: AU37_06740; anthranilate synthase/phosphoribosyltransferase: AU37_06735.
2. Anthranilate <=> N-(5-Phospho-D-ribosyl)anthranilate. N-(5-Phospho-D-ribosyl)anthranilate + Diphosphate <=> Anthranilate + 5-Phospho-alpha-D-ribose 1-diphosphate (R01073, EC 2.4.2.18). Catalysed by anthranilate synthase/phosphoribosyltransferase: AU37_06735.
3. N-(5-Phospho-D-ribosyl)anthranilate <=> 1-(2-Carboxyphenylamino)-1-deoxy-D-ribulose 5-phosphate (R03509, EC 5.3.1.24). Catalysed by indole-3-glycerol phosphate synthase / phosphoribosylanthranilate isomerase: AU37_06730.
4. 1-(2-Carboxyphenylamino)-1-deoxy-D-ribulose 5-phosphate <=> Indoleglycerol phosphate. 1-(2-Carboxyphenylamino)-1-deoxy-D-ribulose 5-phosphate <=> Indoleglycerol phosphate + CO2 + H2O (R03508, EC 4.1.1.48). Catalysed by indole-3-glycerol phosphate synthase / phosphoribosylanthranilate isomerase: AU37_06730.
5. Indoleglycerol phosphate <=> L-Tryptophan. L-Serine + Indoleglycerol phosphate <=> L-Tryptophan + D-Glyceraldehyde 3-phosphate + H2O (R02722, EC 4.2.1.20). Catalysed by tryptophan synthase alpha chain: AU37_06720; tryptophan synthase beta chain: AU37_06725.

## Phenylalanine biosynthesis, chorismate => phenylpyruvate => phenylalanine (module M00024, complete in this genome)
1. Chorismate <=> Prephenate (R01715, EC 5.4.99.5). Catalysed by chorismate mutase: AU37_09245; chorismate mutase / prephenate dehydratase: pheA (AU37_13135); chorismate mutase / prephenate dehydrogenase: tyrA (AU37_13145).
2. Prephenate => Phenylpyruvate. Prephenate <=> Phenylpyruvate + H2O + CO2 (R01373, EC 4.2.1.51). Catalysed by chorismate mutase / prephenate dehydratase: pheA.
3. Phenylpyruvate <=> L-Phenylalanine. L-Phenylalanine + 2-Oxoglutarate <=> Phenylpyruvate + L-Glutamate (R00694, EC 2.6.1.1, 2.6.1.57, 2.6.1.9). Catalysed by aspartate aminotransferase: AU37_04665; histidinol-phosphate aminotransferase: AU37_10465; aromatic-amino-acid transaminase: AU37_20785.

## Tyrosine biosynthesis, chorismate => HPP => tyrosine (module M00025, complete in this genome)
1. Chorismate <=> Prephenate. Reaction R01715 (AU37_09245, pheA, tyrA), as in step 1 of module M00024.
2. Prephenate <=> 3-(4-Hydroxyphenyl)pyruvate. Prephenate + NAD+ <=> 3-(4-Hydroxyphenyl)pyruvate + CO2 + NADH + H+ (R01728, EC 1.3.1.12). Catalysed by chorismate mutase / prephenate dehydrogenase: tyrA.
3. 3-(4-Hydroxyphenyl)pyruvate <=> L-Tyrosine. L-Tyrosine + 2-Oxoglutarate <=> 3-(4-Hydroxyphenyl)pyruvate + L-Glutamate (R00734, EC 2.6.1.1, 2.6.1.57, 2.6.1.9). Catalysed by aspartate aminotransferase: AU37_04665; histidinol-phosphate aminotransferase: AU37_10465; aromatic-amino-acid transaminase: AU37_20785.

## Further reactions
Prephenate => L-Arogenate. Oxaloacetate + L-Arogenate <=> L-Aspartate + Prephenate (R01731, EC 2.6.1.57). Catalysed by aromatic-amino-acid transaminase: AU37_20785.
L-Arogenate => L-Phenylalanine. L-Arogenate <=> L-Phenylalanine + H2O + CO2 (R00691, EC 4.2.1.51). Catalysed by chorismate mutase / prephenate dehydratase: pheA.
Shikimate <=> 3-Dehydroshikimate. Shikimate + NAD+ <=> 3-Dehydroshikimate + NADH + H+ (R06847, EC 1.1.1.282). Catalysed by quinate/shikimate dehydrogenase: AU37_08730.
Indoleglycerol phosphate <=> Indole. Indoleglycerol phosphate <=> Indole + D-Glyceraldehyde 3-phosphate (R02340, EC 4.2.1.20). Catalysed by tryptophan synthase alpha chain: AU37_06720; tryptophan synthase beta chain: AU37_06725.
Indole => L-Tryptophan. L-Serine + Indole <=> L-Tryptophan + H2O (R00674, EC 4.2.1.20). Catalysed by tryptophan synthase alpha chain: AU37_06720; tryptophan synthase beta chain: AU37_06725.
Quinate <=> 3-Dehydroquinate. Quinate + NAD+ <=> 3-Dehydroquinate + NADH + H+ (R01872, EC 1.1.1.282). Catalysed by quinate/shikimate dehydrogenase: AU37_08730.
Quinate <=> 3-Dehydroquinate. Quinate + NADP+ <=> 3-Dehydroquinate + NADPH + H+ (R06846, EC 1.1.1.282). Catalysed by quinate/shikimate dehydrogenase: AU37_08730.

## Compounds on the reference map, across all species
Phosphoenolpyruvate; L-Tryptophan; L-Phenylalanine; L-Tyrosine; Anthranilate; 5-Phospho-alpha-D-ribose 1-diphosphate; Phenylpyruvate; 3,4-Dihydroxybenzoate; Chorismate; Prephenate; D-Erythrose 4-phosphate; Quinate; D-Fructose 1,6-bisphosphate; L-Aspartate 4-semialdehyde; Indole; Shikimate; 3-Hydroxybenzoate; L-Arogenate; 3-Dehydroquinate; D-Fructose 1-phosphate; 3-(4-Hydroxyphenyl)pyruvate; 5-O-(1-Carboxyvinyl)-3-phosphoshikimate; 1-(2-Carboxyphenylamino)-1-deoxy-D-ribulose 5-phosphate; 3-Dehydroshikimate; Shikimate 3-phosphate; Indoleglycerol phosphate; N-(5-Phospho-D-ribosyl)anthranilate; 2-Dehydro-3-deoxy-D-arabino-heptonate 7-phosphate; 6-Deoxy-5-ketofructose 1-phosphate; 2-Amino-3,7-dideoxy-D-threo-hept-6-ulosonic acid; L-Homophenylalanine; 2-Oxo-4-phenylbutyric acid; 2-Benzylmalic acid; 3-Benzylmalic acid; (4R,5R)-4,5-Dihydroxycyclohexa-1(6),2-diene-1-carboxylate

## Modules complete in this genome
Shikimate pathway, phosphoenolpyruvate + erythrose-4P => chorismate (M00022)
Tryptophan biosynthesis, chorismate => tryptophan (M00023)
Phenylalanine biosynthesis, chorismate => phenylpyruvate => phenylalanine (M00024)
Tyrosine biosynthesis, chorismate => HPP => tyrosine (M00025)

## Related pathways
Glycolysis / Gluconeogenesis; Pentose phosphate pathway; Ubiquinone and other terpenoid-quinone biosynthesis; Tyrosine metabolism; Phenylalanine metabolism; Benzoate degradation; Tryptophan metabolism; Carbon fixation by Calvin cycle; Folate biosynthesis; Biosynthesis of siderophore group nonribosomal peptides
